Path2Models BMID000000141105: Novobiocin biosynthesis
Organism: Trichophyton verrucosum (strain HKI 0517)
2 reactions and 6 genes.
The model assigns no subsystems; reactions are grouped by the KEGG pathway of their KEGG reaction, so a group may be only a fragment of its pathway. Arrows are two-way because the pipeline did not curate directions.

reaction | equation | compartment | EC | gene rule | PMID
MNXR32524_i: L-tyrosine:2-oxoglutarate aminotransferase | 2-oxoglutarate + L-tyrosine zwitterion <=> 3-(4-hydroxyphenyl)pyruvate + L-glutamate | intracellular | 2.6.1.1, 2.6.1.5, 2.6.1.57, 2.6.1.9 | TRV_00012 or TRV_05008 or TRV_07830 or TRV_00928 | -
MNXR4402_i: Prephenate:NAD+ oxidoreductase(decarboxylating) | prephenate + NAD(+) <=> NADH(2-) + CO(2) + 3-(4-hydroxyphenyl)pyruvate | intracellular | 1.3.1.12, 1.3.1.43, 1.3.1.52 | TRV_04459 or TRV_03889 | -